Ceacam1
Organism: Mus musculus (translated from human by orthology)
Evidence: text mining, prediction, high-throughput screens or automatic expansion of pathway diagrams; not curated as such by hand
Identifier: Q3LFS7

Text-mined or predicted regulation:
Lyn (Tyrosine-protein kinase Lyn) acts on Ceacam1 [NetworKIN; PMID 17570479]
Ar (Androgen receptor) induces transcription of Ceacam1 [ExTRI, GEREDB; PMID 11694347]
Ebf1 (Transcription factor COE1) induces transcription of Ceacam1 [ExTRI, GEREDB; PMID 17429843]
Transcription factors without a cited paper, each regulates transcription of Ceacam1: Brca1, Ccnt2, Cebpb, Chd2, E2f4, E2f6, Egr1, Ep300, Gata2, Gtf2b, Hdac2, Hey1, Hmgn3, Jund, Mafk, Max, Mxi1, Myc, Nanog, Pax5, Polr3a, Rxra, Sin3a, Six5, Spi1, Srf, Tal1, Tbp, Tcf12, Yy1, Znf263 [ENCODE-distal]; Cebpa, Foxa1, Mitf, Prdm14, Stat1 [PAZAR, DoRothEA confidence D]; Ctcf [ENCODE-distal, ENCODE-proximal, PAZAR, DoRothEA confidence D]; Nr2f6 [ReMap, DoRothEA confidence D]; Rad21 [ENCODE-proximal]